EMBL GEMs Lactobacillus mellis Hon2, a genome-scale metabolic model of Lactobacillus mellis Hon2: subsystems with one or two reactions
The model file names no subsystems; reactions are grouped by the subsystem or pathway that their identifiers have in BiGG, VMH, KEGG or MetaCyc, so a group may be only a fragment of its pathway.

1 2 Propanediol Catabolism
1. R Propane 1 2 diol dehydratase
   (R)-Propane-1,2-diol -> H2O + Propanal  (cytosol)
2. Methylmalonate-semialdehyde dehydrogenase (propanol), EC 1.2.1.87
   CoA + NAD+ + Propanal <-> H+ + NADH + Propanoyl-CoA  (cytosol)
   Genes: WP_045922641.1

Ubiquinone and other terpenoid-quinone biosynthesis
1. 2 succinyl 6 hydroxy 2 4 cyclohexadiene 1 carboxylate synthase, EC 2.2.1.9, 2.5.1.64, 4.1.1.71
   2-Oxoglutarate + H+ + Isochorismate -> 2-Succinyl-6-hydroxy-2,4-cyclohexadiene-1-carboxylate + CO2 + Pyruvate  (cytosol)

Aromatic Compounds Degradation, B Ketoadipate pathway
1. 3-oxoadipate CoA-transferase, EC 2.8.3.6
   Succinyl-CoA + 3-Oxoadipate -> 3-Oxoadipyl-CoA + Succinate  (cytosol)

Benzoate degradation
1. 3-oxoadipyl-CoA thiolase, EC 2.3.1.174
   CoA + 3-Oxoadipyl-CoA -> Acetyl-CoA + Succinyl-CoA  (cytosol)
   Genes: WP_084232656.1

Membrane Lipid Metabolism
1. Acetyl-CoA C-acetyltransferase, EC 2.3.1.9
   2 Acetyl-CoA <-> Acetoacetyl-CoA + CoA  (cytosol)
   Genes: WP_084232656.1
2. Acetyl-CoA C-acyltransferase (butanoyl-CoA) (r), EC 2.3.1.9
   Acetyl-CoA + Butanoyl-CoA <-> 3-Oxohexanoyl-CoA + CoA  (cytosol)
   Genes: WP_084232656.1

Carbohydrate Metabolism
1. Acetolactate decarboxylase, EC 4.1.1.5
   (S)-2-Acetolactate + H+ -> CO2 + R Acetoin  (cytosol)
   Genes: WP_045923161.1

Pyruvate Met
1. Acylphosphatase (2), EC 3.6.1.7
   Acetyl phosphate + H2O -> Acetate + H+ + Phosphate  (cytosol)
   Genes: WP_052696291.1

Nucleotides
1. Adenylate kinase (d form)
   DAMP + DATP <-> 2 DADP  (cytosol)
   Genes: WP_045922247.1

Murein Recycling
1. Murein lytic transglycosylase (murein4p4p) (periplasm)
   Two linked disacharide tetrapeptide murein units (uncrosslinked, middle of chain) -> 2 N-Acetyl-D-glucosamine(anhydrous)N-Acetylmuramyl-tetrapeptide  (periplasm)
2. N-Acetyl-D-glucosamine(anhydrous)N-Acetylmuramyl-tetrapeptide amidase (periplasm)
   N-Acetyl-D-glucosamine(anhydrous)N-Acetylmuramyl-tetrapeptide + H2O -> L-alanine-D-glutamate-meso-2,6-diaminoheptanedioate-D-alanine + N-Acetyl-D-glucosamine(anhydrous)N-Acetylmuramic acid  (periplasm)

Glycerolipid metabolism
1. Alcohol dehydrogenase  glycerol  NADP, EC 1.1.1.72
   D-Glyceraldehyde + H+ + NADPH -> Glycerol + NADP+  (cytosol)
   Genes: WP_045922770.1
2. Dihydroxyacetone kinase, EC 2.7.1.29
   ATP + Dihydroxyacetone -> ADP + Dihydroxyacetone phosphate + H+  (cytosol)
   Genes: WP_045922845.1 or WP_045923445.1

Redox Metabolism
1. Aldehyde dehydrogenase  formaldehyde  NAD, EC 1.2.1.46
   Formaldehyde + H2O + NAD+ -> Formate + 2 H+ + NADH  (cytosol)
   Genes: WP_045922550.1 or WP_045922779.1

Sulfur metabolism
1. Adenosine 5'-phosphosulfate reductase;, EC 1.8.4.10
   Adenosine 5'-phosphosulfate + Reduced thioredoxin -> AMP + 2 H+ + Sulfite + Oxidized thioredoxin  (cytosol)

ATP-driven transport
1. L-arginine transport via ABC system, EC 3.6.3.21
   ATP [cytosol] + H2O [cytosol] + L-Arginine [extracellular space] -> ADP [cytosol] + L-Arginine [cytosol] + H+ [cytosol] + Phosphate [cytosol]
   Genes: WP_045922898.1 and WP_045922899.1 and WP_045923176.1
2. L-lysine transport via ABC system, EC 3.6.3.21
   ATP [cytosol] + H2O [cytosol] + L-Lysine [extracellular space] -> ADP [cytosol] + H+ [cytosol] + L-Lysine [cytosol] + Phosphate [cytosol]
   Genes: WP_045923376.1

Starch and sucrose metabolism
1. Beta-glucosidase, EC 3.2.1.74
   H2O + Cellobiose -> 2 D-Glucose  (cytosol)
   Genes: WP_045923361.1
2. Beta-glucoside kinase
   ATP + H2O + Cellobiose -> ADP + D-Glucose 6-phosphate + D-Glucose + H+  (cytosol)
   Genes: WP_045922129.1

Aromatic Compound degradation
1. Benzyl alcohol dehydrogenase, EC 1.1.1.90
   NAD+ + Benzyl alcohol <-> H+ + NADH + Benzaldehyde  (cytosol)
   Genes: WP_045923229.1
2. Benzaldehyde dehydrogenase, EC 1.2.1.29
   H2O + NAD+ + Benzaldehyde -> 2 H+ + NADH + Benzoate  (cytosol)

Cellulose Metabolism
1. Celluase
   2 H2O + Cellulose (n=6 repeating units) -> 3 Cellobiose  (cytosol)

Secondary transporters
1. Chorismate transport inout via proton symport
   H+ [extracellular space] + Chorismate [extracellular space] <-> Chorismate [cytosol] + H+ [cytosol]
2. D sorbitol transport in via proton symport
   H+ [extracellular space] + D-Sorbitol [extracellular space] -> H+ [cytosol] + D-Sorbitol [cytosol]
   Genes: WP_084232461.1

Purine metabolism
1. Deoxyadenosine kinase, EC 2.7.1.76
   ATP + Deoxyadenosine -> ADP + DAMP + H+  (cytosol)
   Genes: WP_045922377.1

Polyprenyl Metabolism
1. Decaprenyl synthase, EC 2.5.1.91
   Farnesyl diphosphate + 7 Isopentenyl diphosphate -> 7 Diphosphate + All trans Decaprenyl diphosphate  (cytosol)
2. Undecaprenyl-diphosphate synthase
   Isopentenyl diphosphate + All trans Decaprenyl diphosphate -> Diphosphate + Undecaprenyl diphosphate  (cytosol)
   Genes: WP_045922523.1

Valine, leucine and isoleucine degradation
1. 3-hydroxyacyl-CoA dehydratase (3-hydroxyisobutyryl-CoA) (mitochondria), EC 4.2.1.17
   H2O + 2-Methylprop-2-enoyl-CoA -> (S)-3-Hydroxyisobutyryl-CoA  (cytosol)
2. 2-oxoisovalerate dehydrogenase (acylating; 3-methyl-2-oxobutanoate), EC 1.2.1.25
   3-Methyl-2-oxobutanoate + CoA + NAD+ -> CO2 + NADH + Isobutyryl-CoA  (cytosol)

Phosphate and sulfur
1. FmnRD dependent monooxygenase  methanesulfonate
   Methanesulfonate + O2 + Flavin mononucleotide reduced -> Formaldehyde + FMN + H+ + H2O + Sulfite  (cytosol)
2. Sulfite reductase  NADPH2, EC 1.8.1.2
   4 H+ + 3 NADPH + Sulfite -> 3 H2O + Hydrogen sulfide + 3 NADP+  (cytosol)
   Genes: WP_045923090.1

Citric Acid Cycle
1. Fumarase, EC 4.2.1.2
   Fumarate + H2O <-> L-Malate  (cytosol)
   Genes: WP_045923243.1
2. Succinyl-CoA synthetase (ADP-forming), EC 6.2.1.5
   ATP + CoA + Succinate <-> ADP + Phosphate + Succinyl-CoA  (cytosol)

Galactose metabolism
1. Galactose 1 phosphate uridylyltransferase, EC 2.7.7.64
   Alpha-D-Galactose 1-phosphate + H+ + UTP <-> Diphosphate + UDPgalactose  (cytosol)
   Genes: WP_045923354.1 or WP_045923373.1
2. Raffinose galactohydrolase, EC 3.2.1.22
   H2O + Raffinose -> D-Galactose + Sucrose  (cytosol)
   Genes: WP_052696329.1

Glycine, serine and threonine metabolism
1. Glycine-cleavage complex, EC 1.4.4.2
   Glycine + H+ + Lipoylprotein -> CO2 + S Aminomethyldihydrolipoylprotein  (cytosol)

One carbon pool by folate
1. Glycine cleavage complex, EC 2.1.2.10
   5,6,7,8-Tetrahydrofolate + S Aminomethyldihydrolipoylprotein -> 5,10-Methylenetetrahydrofolate + Ammonium + Dihydrolipolprotein  (cytosol)

Glutamate metabolism
1. Glutamine synthetase, EC 6.3.1.2
   ATP + L-Glutamate + Ammonium -> ADP + L-Glutamine + H+ + Phosphate  (cytosol)
   Genes: WP_045922468.1

Glucan Metabolism
1. Glucan hydrolysis by beta-1,4- and beta-1,3 glucosidase
   3 H2O + Beta-1,3/1,4-glucan (Barley, n=4, Glc beta1->3,4 Glc) -> 4 D-Glucose  (cytosol)
   Genes: WP_045923361.1
2. Glucan hydrolysis by beta-1,4- and beta-1,3 glucosidase
   5 H2O + Beta-1,3/1,4-glucan (Barley, n=6, Glc beta1->3,4 Glc) -> 6 D-Glucose  (cytosol)
   Genes: WP_045923361.1

Glyoxylate Metabolism
1. Glycerate kinase, EC 2.7.1.31
   ATP + (R)-Glycerate -> 3-Phospho-D-glycerate + ADP + H+  (cytosol)

Glyoxylate and dicarboxylate metabolism
1. Glycolate oxidase, EC 1.1.3.15
   Glycolate + O2 -> Glyoxylate + Hydrogen peroxide  (cytosol)
   Genes: WP_045922784.1

Calvin cycle/Pentose phosphate pathway
1. Glyoxalase I; Ni-dependent, EC 4.4.1.5
   (R)-S-Lactoylglutathione <-> Reduced glutathione + Methylglyoxal  (cytosol)

Lipids
1. 3 hydroxyacyl CoA dehydrogenase
   NAD+ + 3-Hydroxy-2-methylpropanoate -> H+ + NADH + S Methylmalonate semialdehyde  (cytosol)

Central Metabolism
1. Isobutyryl-CoA mutase, EC 5.4.99.13
   Butanoyl-CoA <-> Isobutyryl-CoA  (cytosol)
2. Inositol 2-dehydrogenase, EC 1.1.1.18
   Myo-Inositol + NAD+ -> H+ + NADH + 2-Inosose  (cytosol)
   Genes: WP_045922643.1 or WP_045922645.1

Laminarine Metabolism
1. Laminaribiase
   H2O + Laminaribiose -> 2 D-Glucose  (cytosol)
   Genes: WP_045923361.1

Inositol phosphate metabolism
1. Myo Inositol 1 phosphate synthase, EC 5.5.1.4
   D-Glucose 6-phosphate -> 1D-myo-Inositol 1-phosphate  (cytosol)

Inositol Metabolism
1. Methylmalonate-semialdehyde dehydrogenase (malonic semialdehyde), EC 1.2.1.27
   CoA + Malonate semialdehyde + NAD+ -> Acetyl-CoA + CO2 + NADH  (cytosol)
   Genes: WP_045922641.1

Nicotinate and nicotinamide metabolism
1. NAPRTase, EC 2.4.2.11
   H+ + Nicotinate + 5-Phospho-alpha-D-ribose 1-diphosphate -> Nicotinate D-ribonucleotide + Diphosphate  (cytosol)
   Genes: WP_045922791.1 or WP_045923118.1

Other
1. Ammomnium proton dissociation
   H+ + Ammonia <-> Ammonium  (cytosol)
   Genes: none (spontaneous)

Biomass and maintenance functions
1. Nucleoside-triphosphatase (ATP), EC 3.6.4.9
   ATP + H2O -> ADP + H+ + Phosphate  (cytosol)
   Genes: WP_045922215.1 or WP_045922492.1 or WP_045922538.1
2. ATP maintenance requirement, EC 3.6.1.15, 3.6.1.3, 3.6.1.5
   ATP + H2O -> ADP + H+ + Phosphate  (cytosol)
   Genes: none (spontaneous)

Amino Acid Metabolism
1. Pyridoxal-5-phosphate synthase
   Glyceraldehyde 3-phosphate + L-Glutamine + Alpha-D-Ribose 5-phosphate -> L-Glutamate + H+ + 3 H2O + Phosphate + Pyridoxal 5'-phosphate  (cytosol)
2. Ornithine transacetylase, EC 2.3.1.35
   N2-Acetyl-L-ornithine + L-Glutamate <-> N-Acetyl-L-glutamate + Ornithine  (cytosol)
   Genes: WP_045922316.1

Gluconeogenesis
1. Pyruvate dehydrogenase (lipoamide), EC 1.2.4.1
   H+ + Pyruvate + Lipoamide -> CO2 + S-Acetyldihydrolipoamide  (cytosol)
2. Pyruvate dehydrogenase (dihydrolipoamide) reversible, EC 2.3.1.12
   CoA + S-Acetyldihydrolipoamide <-> Acetyl-CoA + Dihydrolipoamide  (cytosol)

TCA cycle
1. Pyruvate dehydrogenase (dihydrolipoamide dehydrogenase) reversible, EC 1.8.1.4
   NAD+ + Dihydrolipoamide -> H+ + NADH + Lipoamide  (cytosol)
   Genes: WP_045922865.1

Histidine metabolism
1. Phosphoribosylpyrophosphate synthetase, EC 2.7.6.1
   ATP + Alpha-D-Ribose 5-phosphate <-> AMP + H+ + 5-Phospho-alpha-D-ribose 1-diphosphate  (cytosol)
   Genes: WP_045922194.1

Raffinose Metabolism
1. Raffinose hydrolyzing enzyme, EC 3.2.1.26
   H2O + Raffinose -> D-Fructose + Melibiose  (cytosol)
   Genes: WP_045922045.1 or WP_045923251.1

Alternate Carbon source
1. Raffinose hydrolase, EC 3.2.1.26
   H2O + Raffinose -> D-Fructose + Melibiose  (periplasm)
   Genes: WP_045922045.1 or WP_045923251.1

Pentose and glucuronate interconversions
1. RBK Dr, EC 2.7.1.16, 2.7.1.47
   ATP + D-Ribulose -> ADP + H+ + D-Ribulose 5-phosphate  (cytosol)

Glycine and Serine Metabolism
1. D-serine deaminase, EC 4.3.1.18
   D-Serine -> Ammonium + Pyruvate  (cytosol)
   Genes: WP_045923328.1

Glycogen and sucrose metabolism
1. Sucrose phosphate synthase, EC 2.4.1.14
   D-Fructose 6-phosphate + UDPglucose -> H+ + Sucrose 6-phosphate + UDP  (cytosol)

Lipopolysaccharide biosynthesis
1. DTDP-4-dehydrorhamnose reductase, EC 1.1.1.133
   DTDP-L-rhamnose + NADP+ <-> DTDP-4-dehydro-6-deoxy-L-mannose + H+ + NADPH  (cytosol)
   Genes: WP_045923425.1

Glycine, serine, alanine, and threonine metabolism
1. Threonine aldolase, EC 4.1.2.5
   L-Threonine -> Acetaldehyde + Glycine  (cytosol)
   Genes: WP_045923200.1

Thiamine metabolism
1. Thiaminase, EC 3.5.99.2
   H2O + Thiamin -> 4-Amino-5-hydroxymethyl-2-methylpyrimidine + 4-Methyl-5-(2-hydroxyethyl)-thiazole + H+  (cytosol)

Aminosugar metabolism
1. UDP-N-acetyl-D-glucosamine 2-epimerase (Hydrolysis), EC 5.1.3.7
   H2O + UDP-N-acetyl-D-glucosamine -> N-Acetyl-D-mannosamine + H+ + UDP  (cytosol)
   Genes: WP_045923092.1

Xylan Metabolism
1. Exo-xylosidase
   2 H2O + Xylotriose <-> 3 D-Xylose  (cytosol)
   Genes: WP_045923361.1
2. Exo-xylosidase
   H2O + Xylobiose <-> 2 D-Xylose  (cytosol)
   Genes: WP_045923361.1